A KEGG organism pathway
Organism: Thauera sinica (Prokaryotes > Bacteria > Betaproteobacteria > Thauera)
Genes are placed on KEGG's reference pathway by orthology. The organism may not use every step.

Reactions:
  L-Asparagine => L-Aspartate. L-Asparagine + H2O <=> L-Aspartate + Ammonia (R00485, EC 3.5.1.1). Catalysed by L-asparaginase: CCZ27_04060.
  3-Cyano-L-alanine => gamma-Glutamyl-beta-cyanoalanine. 3-Cyano-L-alanine + L-Glutamate <=> gamma-Glutamyl-beta-cyanoalanine + H2O (R03970, EC 2.3.2.2). Catalysed by gamma-glutamyltranspeptidase / glutathione hydrolase: CCZ27_12075.
  3-Aminopropiononitrile => gamma-Glutamyl-beta-aminopropiononitrile. 3-Aminopropiononitrile + L-Glutamate <=> gamma-Glutamyl-beta-aminopropiononitrile + H2O (R03971, EC 2.3.2.2). Catalysed by gamma-glutamyltranspeptidase / glutathione hydrolase: CCZ27_12075.
  Glycine <=> L-Serine. 5,10-Methylenetetrahydrofolate + Glycine + H2O <=> Tetrahydrofolate + L-Serine (R00945, EC 2.1.2.1). Catalysed by glycine hydroxymethyltransferase: glyA (CCZ27_13670).

This pathway is Cyanoamino acid metabolism - Thauera sinica.
KEGG pathway thk00460
Class: Metabolism > Metabolism of other amino acids
